Pathway: Benzoate degradation - Yersinia rochesterensis
KEGG pathway ykr00362
Organism: Yersinia rochesterensis (Prokaryotes > Bacteria > Enterobacteria > Yersinia)
The steps and any description are KEGG's general ones. This genome's genes are matched to them by orthology.
Class: Metabolism > Xenobiotics biodegradation and metabolism

Reactions:
Cyclohexane-1-carboxylate => trans-4-Hydroxycyclohexanecarboxylate. Cyclohexane-1-carboxylate + 2 Reduced ferredoxin + Oxygen + 2 H+ <=> trans-4-Hydroxycyclohexanecarboxylate + 2 Oxidized ferredoxin + H2O (R13327, EC 1.14.15.40). Catalysed by ferredoxin, 2Fe-2S: fdx (CH54_1461).
2-Hydroxymuconate <=> gamma-Oxalocrotonate (R03966, EC 5.3.2.6). Catalysed by 4-oxalocrotonate tautomerase: dmpI (CH54_2398).
3-Oxoadipyl-CoA => Succinyl-CoA + Acetyl-CoA. Succinyl-CoA + Acetyl-CoA <=> CoA + 3-Oxoadipyl-CoA (R00829, EC 2.3.1.16). Catalysed by acetyl-CoA acyltransferase: fadA (CH54_2851), fadI (CH54_3858).
3-Hydroxypimeloyl-CoA => 3-Oxopimeloyl-CoA. 3-Hydroxypimeloyl-CoA + NAD+ <=> 3-Oxopimeloyl-CoA + NADH + H+ (R05305, EC 1.1.1.35). Catalysed by 3-hydroxyacyl-CoA dehydrogenase / enoyl-CoA hydratase / 3-hydroxybutyryl-CoA epimerase: fadJ (CH54_3859); 3-hydroxyacyl-CoA dehydrogenase / enoyl-CoA hydratase / 3-hydroxybutyryl-CoA epimerase / enoyl-CoA isomerase: fadB (CH54_2852).
3-Oxopimeloyl-CoA => Glutaryl-CoA. 3-Oxopimeloyl-CoA + CoA <=> Glutaryl-CoA + Acetyl-CoA (R05586, EC 2.3.1.16). Catalysed by acetyl-CoA acyltransferase: fadA, fadI.
Crotonoyl-CoA => (S)-3-Hydroxybutanoyl-CoA. (S)-3-Hydroxybutanoyl-CoA <=> Crotonoyl-CoA + H2O (R03026, EC 4.2.1.17). Catalysed by 3-hydroxyacyl-CoA dehydrogenase / enoyl-CoA hydratase / 3-hydroxybutyryl-CoA epimerase: fadJ; 3-hydroxyacyl-CoA dehydrogenase / enoyl-CoA hydratase / 3-hydroxybutyryl-CoA epimerase / enoyl-CoA isomerase: fadB.
Acetoacetyl-CoA => Acetyl-CoA. 2 Acetyl-CoA <=> CoA + Acetoacetyl-CoA (R00238, EC 2.3.1.16). Catalysed by acetyl-CoA acyltransferase: fadA, fadI.
